UDP-alpha-D-xylose biosynthesis in Phaeodactylibacter xiamenensis

Class: Nucleotide-sugar biosynthesis. Proteins placed by automatic annotation (unreviewed entries).

Other members. Genes: IX84_26570 (A0A098S383)
